Thiamine diphosphate biosynthesis in Mobilitalea sibirica

Class: Cofactor biosynthesis. Proteins placed by automatic annotation (unreviewed entries).

Sub-pathway: 4-methyl-5-(2-phosphoethyl)-thiazole from 5-(2-hydroxyethyl)-4-methylthiazole
Step 1 of 1: hydroxyethylthiazole kinase (EC 2.7.1.50). Genes: thiM (I5677_02810, A0A8J7H0S7)
  5-(2-hydroxyethyl)-4-methylthiazole + ATP = 4-methyl-5-(2-phosphooxyethyl)-thiazole + ADP + H(+) [RHEA:24212]

Sub-pathway: thiamine phosphate from 4-amino-2-methyl-5-diphosphomethylpyrimidine and 4-methyl-5-(2-phosphoethyl)-thiazole
Step 1 of 1: thiamine phosphate synthase (EC 2.5.1.3). Genes: thiE (I5677_02815, A0A8J7H191)
  4-methyl-5-(2-phosphooxyethyl)-thiazole + 4-amino-2-methyl-5-(diphosphooxymethyl)pyrimidine + H(+) = thiamine phosphate + diphosphate [RHEA:22328]
  2-[(2R,5Z)-2-carboxy-4-methylthiazol-5(2H)-ylidene]ethyl phosphate + 4-amino-2-methyl-5-(diphosphooxymethyl)pyrimidine + 2 H(+) = thiamine phosphate + CO2 + diphosphate [RHEA:47844]
  2-(2-carboxy-4-methylthiazol-5-yl)ethyl phosphate + 4-amino-2-methyl-5-(diphosphooxymethyl)pyrimidine + 2 H(+) = thiamine phosphate + CO2 + diphosphate [RHEA:47848]

Not placed at a step:
Member: tRNA uracil 4-sulfurtransferase (EC 2.8.1.4). Genes: thiI (I5677_02505, A0A8J7H0Q7)
  [ThiI sulfur-carrier protein]-S-sulfanyl-L-cysteine + a uridine in tRNA + 2 reduced [2Fe-2S]-[ferredoxin] + ATP + H(+) = [ThiI sulfur-carrier protein]-L-cysteine + a 4-thiouridine in tRNA + 2 oxidized [2Fe-2S]-[ferredoxin] + AMP + diphosphate [RHEA:24176]
  [ThiS sulfur-carrier protein]-C-terminal Gly-Gly-AMP + S-sulfanyl-L-cysteinyl-[cysteine desulfurase] + AH2 = [ThiS sulfur-carrier protein]-C-terminal-Gly-aminoethanethioate + L-cysteinyl-[cysteine desulfurase] + A + AMP + 2 H(+) [RHEA:43340]
Member: phosphomethylpyrimidine synthase (EC 4.1.99.17). Genes: thiC (I5677_02805, A0A8J7H0U0)
  5-amino-1-(5-phospho-beta-D-ribosyl)imidazole + S-adenosyl-L-methionine = 4-amino-2-methyl-5-(phosphooxymethyl)pyrimidine + CO + 5'-deoxyadenosine + formate + L-methionine + 3 H(+) [RHEA:24840]
